Teichoic acid biosynthesis - Segatella oris
KEGG pathway poc00552
Organism: Segatella oris (Prokaryotes > Bacteria > Bacteroidota > Segatella)
Projected from a reference pathway through KEGG orthologs, so not all of it need apply to this organism.
Class: Metabolism > Glycan biosynthesis and metabolism

Teichoic acids (TAs) are a class of cell surface glycopolymers found in the cell wall of Gram-positive bacteria. They are anionic polymers consisting of glycerol phosphate (GroP) or ribitol phosphate (RboP) repeat units linked by phosphodiester bonds. There are two types of teichoic acids: wall teichoic acid (WTA), which is attached to peptidoglycan by a disaccharide linkage unit, and lipoteichoic acid (LTA), which is attached to the plasma membrane by the Glc-DAG anchor. The repat units of both WTA and LTA may further be modified by glycosyl residues and/or D-alanine esters, generating structural variations.

Reactions:
* CDP-choline + (FucNAc4N)1 (GalNAc)2 (Glc)1 (Rib-ol)1 (P)1 (PP-Und)1 => (Cho)1 (FucNAc4N)1 (GalNAc)2 (Glc)1 (Rib-ol)1 (P)2 (PP-Und)1. CDP-choline + G13199 <=> CMP + G13200 (R12821, EC 2.7.8.-). Catalysed by lipopolysaccharide cholinephosphotransferase: NCTC13071_00551, NCTC13071_00833, NCTC13071_01972.
* di-trans,poly-cis-Undecaprenyl diphosphate => di-trans,poly-cis-Undecaprenyl phosphate. di-trans,poly-cis-Undecaprenyl diphosphate + H2O <=> di-trans,poly-cis-Undecaprenyl phosphate + Orthophosphate (R05627, EC 3.6.1.27). Catalysed by undecaprenyl-diphosphatase: uppP (NCTC13071_02414); undecaprenyl-diphosphatase: NCTC13071_01067, bcrC (NCTC13071_01340).
* UDP-N-acetyl-D-glucosamine + di-trans,poly-cis-Undecaprenyl phosphate => N-Acetyl-alpha-D-glucosaminyl-diphospho-ditrans,octacis-undecaprenol. UDP-N-acetyl-D-glucosamine + di-trans,poly-cis-Undecaprenyl phosphate <=> N-Acetyl-alpha-D-glucosaminyl-diphospho-ditrans,octacis-undecaprenol + UMP (R12859, EC 2.7.8.33). Catalysed by UDP-GlcNAc:undecaprenyl-phosphate/decaprenyl-phosphate GlcNAc-1-phosphate transferase: wecA (NCTC13071_00332).
